# Acylcarnitine (2E)-5-Hydroxytetradec-2-enedioylcarnitine (SMP0124164, PW125620)

Organism: Homo sapiens
Category: Metabolite Pathway / Metabolic

## Summary
(2E)-5-Hydroxytetradec-2-enedioylcarnitine is an acylcarnitine. The general role of acylcarnitines is to transport acyl-groups, organic acids and fatty acids, from the cytoplasm into the mitochondria so that they can be broken down to produce energy. As part of this process, (2E)-5-hydroxytetradec-2-enedioic acid is first transported into the cell via the long-chain fatty acid transport protein 1 (FATP1). Once inside the cell it undergoes a reaction to form an acyl-CoA derivative called (2E)-5-hydroxytetradec-2-enedioyl-CoA. This reaction is facilitated by the long-chain fatty-acid CoA ligase 1 protein, which adds a CoA moiety to appropriate acyl groups. Many acyl-CoA groups will then further react with other zwitterionic compounds such as carnitine (to form acylcarnitines) and amino acids (to form acyl amides). The carnitine needed to form acylcarnitines inside the cell is transported into the cell by the organic cation/carnitine transporter 2. In forming an acylcarnitine derivative, (2E)-5-hydroxytetradec-2-enedioyl-CoA reacts with L-carnitine to form (2E)-5-hydroxytetradec-2-enedioylcarnitine. This reaction is catalyzed by carnitine O-palmitoyltransferase. This enzyme resides in the mitochondrial outer membrane. While this reaction takes place, the (2E)-5-hydroxytetradec-2-enedioylcarnitine is moved into the mitochondrial intermembrane space. Following the reaction, the newly synthesized acylcarnitine is transported into the mitochondrial matrix by a mitochondrial carnitine/acylcarnitine carrier protein found in the mitochondrial inner membrane. Once in the matrix, (2E)-5-hydroxytetradec-2-enedioylcarnitine can react with the carnitine O-palmitoyltransferase 2 enzyme found in the mitochondrial inner membrane to once again form (2E)-5-hydroxytetradec-2-enedioyl-CoA and L-carnitine. (2E)-5-Hydroxytetradec-2-enedioyl-CoA then enters into the mitochondrial beta-oxidation pathway to form aceytl-CoA. Acetyl-CoA can go on to enter the TCA cycle, or it can react with L-carnitine to form L-acetylcarnitine in a reaction catalyzed by Carnitine O-acetyltransferase. This reaction can occur in both directions, and L-acetylcarnitine and CoA can react to form acetyl-CoA and L-carnitine in certain circumstances. Finally, acetyl-CoA in the cytosol can be catalyzed by acetyl-CoA carboxylase 1 to form malonyl-CoA, which inhibits the action of carnitine O-palmitoyltransferase 1, thereby preventing (2E)-5-hydroxytetradec-2-enedioylcarnitine from forming and thereby preventing it from being transported into the mitochondria.

## Reactions among these elements
1. Malonyl-CoA => Acetyl-CoA + Carbon dioxide; catalyst: Malonyl-CoA decarboxylase, mitochondrial (MLYCD)
2. Acetyl-CoA + L-Carnitine <=> L-Acetylcarnitine + Coenzyme A; catalyst: Carnitine O-acetyltransferase (CRAT)
3. L-Acetylcarnitine + L-Carnitine => Acetyl-CoA + Coenzyme A; catalyst: Carnitine O-acetyltransferase (CRAT)
4. Acetyl-CoA => Malonyl-CoA; catalyst: Acetyl-CoA carboxylase 1 (ACACA)

## Proteins
Carnitine O-palmitoyltransferase 1, liver isoform (CPT1A, P50416); Long-chain fatty acid transport protein 1 (SLC27A1, Q6PCB7); Mitochondrial carnitine/acylcarnitine carrier protein (SLC25A20, O43772); Long-chain-fatty-acid--CoA ligase 1 (ACSL1, P33121); Acetyl-CoA carboxylase 1 (ACACA, Q13085); Malonyl-CoA decarboxylase, mitochondrial (MLYCD, O95822); Carnitine O-palmitoyltransferase 2, mitochondrial (CPT2, P23786); Carnitine O-acetyltransferase (CRAT, P43155); Transporter

## Genes in the diagram
SLC22A5

## Compounds and other labels in the diagram
Acetyl-CoA; Adenosine monophosphate; Adenosine triphosphate; Biotin; Carbon dioxide; Coenzyme A; Fatty Acids; L-Acetylcarnitine; L-Carnitine; Magnesium; Malonyl-CoA; Manganese; Pyrophosphate

## References
PMID 1607358, PMID 8584017, PMID 14702039, PMID 12189492, PMID 7892212